Phosphotransferase system (PTS) - Pseudoduganella plicata
KEGG pathway mpli02060
Organism: Pseudoduganella plicata (Prokaryotes > Bacteria > Betaproteobacteria > Pseudoduganella)
The steps and any description are KEGG's general ones. This genome's genes are matched to them by orthology.
Class: Environmental Information Processing > Membrane transport

Interactions and regulation (reference wiring, genes placed by orthology)
Key: -> activation, -| inhibition, => induced expression, =| repressed expression, --- binding, -+- dissociation, ..> indirect effect, -/- lost interaction, ... state change.
ptsP -> E1742_19995 [ptsH] (phosphorylation)
E1742_19995 [ptsH] -> E1742_19990 [manXa] (phosphorylation)
E1742_19990 [manXa] is linked to D-Mannose 6-phosphate (relation type not given)
D-Mannose is linked to E1742_19990 [manXa] (relation type not given)
Nitrogen is linked to E1742_18975 [ptsN] (relation type not given)

Genes
ptsP (E1742_20000): phosphoenolpyruvate--protein phosphotransferase [K08483; EC 2.7.3.9]
E1742_19995: HPr family phosphocarrier protein [K02784]
E1742_19990: PTS fructose transporter subunit IIA [K02793; EC 2.7.1.191]
E1742_18975: PTS sugar transporter subunit IIA [K02806; EC 2.7.1.-]
